Organism: Medicago truncatula
Source: MapMan bin assignment (PLAZA 5.0)

Genes assigned to this bin (2):
- Medtr5g028350
- Medtr8g075400

MapMan bin: Protein biosynthesis > ribosome biogenesis > large ribosomal subunit (LSU) > LSU processome > pre-60S ribosomal subunit nuclear assembly > assembly factor (EBP2)
Identifier: 17.1.2.2.1.5
Parent bin: Protein biosynthesis > ribosome biogenesis > large ribosomal subunit (LSU) > LSU processome > pre-60S ribosomal subunit nuclear assembly
